Nucleotide excision repair - Lysobacter enzymogenes M497-1
KEGG pathway lem03420
Organism: Lysobacter enzymogenes M497-1 (Prokaryotes > Bacteria > other Gammaproteobacteria > Lysobacter)
Projected from a reference pathway through KEGG orthologs, so not all of it need apply to this organism.
Class: Genetic Information Processing > Replication and repair

Nucleotide excision repair (NER) is a mechanism to recognize and repair bulky DNA damage caused by compounds, environmental carcinogens, and exposure to UV-light. In humans hereditary defects in the NER pathway are linked to at least three diseases: xeroderma pigmentosum (XP), Cockayne syndrome (CS), and trichothiodystrophy (TTD). The repair of damaged DNA involves at least 30 polypeptides within two different sub-pathways of NER known as transcription-coupled repair (TCR-NER) and global genome repair (GGR-NER). TCR refers to the expedited repair of lesions located in the actively transcribed strand of genes by RNA polymerase II (RNAP II). In GGR-NER the first step of damage recognition involves XPC-hHR23B complex together with XPE complex (in prokaryotes, uvrAB complex). The following steps of GGR-NER and TCR-NER are similar.

Genes
mfd (LEN_3345): transcription-repair coupling factor [K03723; EC 5.6.2.4]
uvrA (LEN_1797): excinuclease ABC subunit A [K03701]
LEN_2541: conserved hypothetical protein [K03701]
uvrB (LEN_1554): excinuclease ABC subunit B [K03702]
uvrC (LEN_2006): excinuclease ABC subunit C [K03703]
LEN_3938: conserved hypothetical protein [K03657; EC 5.6.2.4]
uvrD (LEN_4574): DNA-dependent helicase II [K03657; EC 5.6.2.4]
polA (LEN_4568): DNA polymerase I [K02335; EC 2.7.7.7]
ligA (LEN_2273): DNA ligase (NAD+) [K01972; EC 6.5.1.2]
